Amino acid metabolism > biosynthesis > shikimate family > phenylalanine and tyrosine > prephenate aminotransferase (PPA-AT)
Tarenaya hassleriana, MapMan bin assignment (PLAZA 5.0)

Identifier: 4.1.5.2.2
Parent bin: Amino acid metabolism > biosynthesis > shikimate family > phenylalanine and tyrosine

Genes assigned to this bin (1):
- THA.LOC104824869
